Pathway: Valine, leucine and isoleucine biosynthesis - Halomonas elongata
KEGG pathway hel00290
Organism: Halomonas elongata (Prokaryotes > Bacteria > other Gammaproteobacteria > Halomonas)
Projected from a reference pathway through KEGG orthologs, so not all of it need apply to this organism.
Class: Metabolism > Amino acid metabolism

[Valine/isoleucine biosynthesis, pyruvate => valine / 2-oxobutanoate => isoleucine (module M00019, complete in this genome)]
Step 1: Pyruvate => (S)-2-Acetolactate. (S)-2-Acetolactate + CO2 <=> 2 Pyruvate (R00226, EC 2.2.1.6). Catalysed by acetolactate synthase I/II/III large subunit: aruI2 (HELO_1296), ilvI (HELO_1333), aruI1 (HELO_2761); acetolactate synthase I/III small subunit: ilvH (HELO_1334).
Step 2: (S)-2-Acetolactate <=> 3-Hydroxy-3-methyl-2-oxobutanoic acid (R05071, EC 1.1.1.86). Catalysed by ketol-acid reductoisomerase: ilvC (HELO_1337).
Step 3: 3-Hydroxy-3-methyl-2-oxobutanoic acid <=> (R)-2,3-Dihydroxy-3-methylbutanoate. (R)-2,3-Dihydroxy-3-methylbutanoate + NADP+ <=> 3-Hydroxy-3-methyl-2-oxobutanoic acid + NADPH + H+ (R04440, EC 1.1.1.86). Catalysed by ketol-acid reductoisomerase: ilvC.
- Alternative to steps 2-3: (S)-2-Acetolactate => (R)-2,3-Dihydroxy-3-methylbutanoate. (R)-2,3-Dihydroxy-3-methylbutanoate + NADP+ <=> (S)-2-Acetolactate + NADPH + H+ (R04439, EC 1.1.1.86). Catalysed by ketol-acid reductoisomerase: ilvC.
Step 4: (R)-2,3-Dihydroxy-3-methylbutanoate => 3-Methyl-2-oxobutanoic acid. (R)-2,3-Dihydroxy-3-methylbutanoate <=> 3-Methyl-2-oxobutanoic acid + H2O (R04441, EC 4.2.1.9). Catalysed by dihydroxy-acid dehydratase: ilvD2 (HELO_1522), ilvD1 (HELO_1679).
Step 5: 3-Methyl-2-oxobutanoic acid => L-Valine. L-Valine + 2-Oxoglutarate <=> 3-Methyl-2-oxobutanoic acid + L-Glutamate (R01214, EC 2.6.1.42). Catalysed by branched-chain amino acid aminotransferase: ilvE2 (HELO_1357), ilvE1 (HELO_2877).
Step 6: New starting compound: 2-Oxobutanoate => (S)-2-Aceto-2-hydroxybutanoate. Pyruvate + 2-Oxobutanoate <=> (S)-2-Aceto-2-hydroxybutanoate + CO2 (R08648, EC 2.2.1.6). Catalysed by acetolactate synthase I/II/III large subunit: aruI2, ilvI, aruI1; acetolactate synthase I/III small subunit: ilvH.
Step 7: (S)-2-Aceto-2-hydroxybutanoate <=> (R)-3-Hydroxy-3-methyl-2-oxopentanoate (R05069, EC 1.1.1.86). Catalysed by ketol-acid reductoisomerase: ilvC.
Step 8: (R)-3-Hydroxy-3-methyl-2-oxopentanoate <=> (R)-2,3-Dihydroxy-3-methylpentanoate. (R)-2,3-Dihydroxy-3-methylpentanoate + NADP+ <=> (R)-3-Hydroxy-3-methyl-2-oxopentanoate + NADPH + H+ (R05068, EC 1.1.1.86). Catalysed by ketol-acid reductoisomerase: ilvC.
Step 9: (R)-2,3-Dihydroxy-3-methylpentanoate => (S)-3-Methyl-2-oxopentanoic acid. (R)-2,3-Dihydroxy-3-methylpentanoate <=> (S)-3-Methyl-2-oxopentanoic acid + H2O (R05070, EC 4.2.1.9). Catalysed by dihydroxy-acid dehydratase: ilvD2, ilvD1.
Step 10: (S)-3-Methyl-2-oxopentanoic acid => L-Isoleucine. L-Isoleucine + 2-Oxoglutarate <=> (S)-3-Methyl-2-oxopentanoic acid + L-Glutamate (R02199, EC 2.6.1.42). Catalysed by branched-chain amino acid aminotransferase: ilvE2, ilvE1.

[Leucine biosynthesis, 2-oxoisovalerate => 2-oxoisocaproate (module M00432, complete in this genome)]
Step 1: 3-Methyl-2-oxobutanoic acid + Acetyl-CoA => alpha-Isopropylmalate. alpha-Isopropylmalate + CoA <=> Acetyl-CoA + 3-Methyl-2-oxobutanoic acid + H2O (R01213, EC 2.3.3.13). Catalysed by 2-isopropylmalate synthase: leuA (HELO_1726).
Step 2: alpha-Isopropylmalate <=> (2R,3S)-3-Isopropylmalate. alpha-Isopropylmalate <=> 2-Isopropylmaleate + H2O (R03968, EC 4.2.1.33). Catalysed by 3-isopropylmalate/(R)-2-methylmalate dehydratase large subunit: leuC (HELO_2232); 3-isopropylmalate/(R)-2-methylmalate dehydratase small subunit: leuD (HELO_2233). Then: (2R,3S)-3-Isopropylmalate <=> 2-Isopropylmaleate + H2O (R04001, EC 4.2.1.33). Catalysed by 3-isopropylmalate/(R)-2-methylmalate dehydratase large subunit: leuC; 3-isopropylmalate/(R)-2-methylmalate dehydratase small subunit: leuD.
Step 3: (2R,3S)-3-Isopropylmalate => 4-Methyl-2-oxopentanoate. (2R,3S)-3-Isopropylmalate + NAD+ <=> (2S)-2-Isopropyl-3-oxosuccinate + NADH + H+ (R04426, EC 1.1.1.85). Catalysed by 3-isopropylmalate dehydrogenase: leuB (HELO_2234). Then: 4-Methyl-2-oxopentanoate + CO2 <=> (2S)-2-Isopropyl-3-oxosuccinate (R01652). Non-enzymatic.

[Isoleucine biosynthesis, pyruvate => 2-oxobutanoate (module M00535, partly present)]
Step 1: Pyruvate => (R)-2-Methylmalate. Reaction R07399. No gene is listed for this step.
Step 2: (R)-2-Methylmalate => 2-Methylmaleate. (R)-2-Methylmalate <=> 2-Methylmaleate + H2O (R03896, EC 4.2.1.35). Catalysed by 3-isopropylmalate/(R)-2-methylmalate dehydratase large subunit: leuC; 3-isopropylmalate/(R)-2-methylmalate dehydratase small subunit: leuD.
Step 3: 2-Methylmaleate => D-erythro-3-Methylmalate. 2-Methylmaleate + H2O <=> D-erythro-3-Methylmalate (R03898, EC 4.2.1.35). Catalysed by 3-isopropylmalate/(R)-2-methylmalate dehydratase large subunit: leuC; 3-isopropylmalate/(R)-2-methylmalate dehydratase small subunit: leuD.
Step 4: D-erythro-3-Methylmalate => 2-Oxobutanoate. 2-Oxobutanoate + CO2 + NADH + H+ <=> D-erythro-3-Methylmalate + NAD+ (R00994, EC 1.1.1.85). Catalysed by 3-isopropylmalate dehydrogenase: leuB.

[Further reactions]
- L-Threonine => 2-Oxobutanoate. L-Threonine <=> 2-Oxobutanoate + Ammonia (R00996, EC 4.3.1.19). Catalysed by threonine dehydratase: ilvA (HELO_1021), tdcB (HELO_3251), eutB (HELO_3660).
- 3-Methyl-2-oxobutanoic acid <=> L-Valine. L-Valine + Pyruvate <=> 3-Methyl-2-oxobutanoic acid + L-Alanine (R01215, EC 2.6.1.66). Catalysed by alanine-synthesizing transaminase: alaA (HELO_2013).
- 3-Methyl-2-oxobutanoic acid => L-Valine. L-Valine + H2O + NAD+ <=> 3-Methyl-2-oxobutanoic acid + Ammonia + NADH + H+ (R01434, EC 1.4.1.9). Catalysed by leucine dehydrogenase: ldh (HELO_2552).
- (S)-3-Methyl-2-oxopentanoic acid => L-Isoleucine. L-Isoleucine + NAD+ + H2O <=> (S)-3-Methyl-2-oxopentanoic acid + Ammonia + NADH + H+ (R02196, EC 1.4.1.9). Catalysed by leucine dehydrogenase: ldh.
- L-Leucine <=> 4-Methyl-2-oxopentanoate. L-Leucine + H2O + NAD+ <=> 4-Methyl-2-oxopentanoate + Ammonia + NADH + H+ (R01088, EC 1.4.1.9). Catalysed by leucine dehydrogenase: ldh.
- L-Leucine <=> 4-Methyl-2-oxopentanoate. L-Leucine + 2-Oxoglutarate <=> 4-Methyl-2-oxopentanoate + L-Glutamate (R01090, EC 2.6.1.42). Catalysed by branched-chain amino acid aminotransferase: ilvE2, ilvE1.

[Compounds on the reference map, across all species]
Pyruvate; Acetyl-CoA; 2-Oxobutanoate; L-Leucine; 3-Methyl-2-oxobutanoic acid; L-Valine; L-Threonine; 4-Methyl-2-oxopentanoate; L-Isoleucine; (S)-3-Methyl-2-oxopentanoic acid; 2-Methylmaleate; alpha-Isopropylmalate; (R)-2-Methylmalate; 2-Isopropylmaleate; 3-Hydroxy-3-methyl-2-oxobutanoic acid; (2S)-2-Isopropyl-3-oxosuccinate; (R)-2,3-Dihydroxy-3-methylbutanoate; (2R,3S)-3-Isopropylmalate; (S)-2-Aceto-2-hydroxybutanoate; (R)-2,3-Dihydroxy-3-methylpentanoate; (S)-2-Acetolactate; D-erythro-3-Methylmalate; (R)-3-Hydroxy-3-methyl-2-oxopentanoate

[Modules complete in this genome]
- Valine/isoleucine biosynthesis, pyruvate => valine / 2-oxobutanoate => isoleucine (M00019)
- Isoleucine biosynthesis, threonine => 2-oxobutanoate => isoleucine (M00570)
- Leucine biosynthesis, 2-oxoisovalerate => 2-oxoisocaproate (M00432)

[Related pathways]
- Glycine, serine and threonine metabolism; Valine, leucine and isoleucine degradation; Pyruvate metabolism
